Pathway: Phenylalanine, tyrosine and tryptophan biosynthesis - Aromatoleum aromaticum
KEGG pathway eba00400
Organism: Aromatoleum aromaticum (Prokaryotes > Bacteria > Betaproteobacteria > Aromatoleum)
Derived from the reference map by orthology, which does not show that the pathway is active here.
Class: Metabolism > Amino acid metabolism

## Shikimate pathway, phosphoenolpyruvate + erythrose-4P => chorismate (module M00022, complete in this genome)
Step 1: Phosphoenolpyruvate + D-Erythrose 4-phosphate => 2-Dehydro-3-deoxy-D-arabino-heptonate 7-phosphate. Phosphoenolpyruvate + D-Erythrose 4-phosphate + H2O <=> 2-Dehydro-3-deoxy-D-arabino-heptonate 7-phosphate + Orthophosphate (R01826, EC 2.5.1.54). Catalysed by 3-deoxy-7-phosphoheptulonate synthase: aroG (ebA1026), aroA (ebA6035).
Step 2: 2-Dehydro-3-deoxy-D-arabino-heptonate 7-phosphate => 3-Dehydroquinate. 2-Dehydro-3-deoxy-D-arabino-heptonate 7-phosphate <=> 3-Dehydroquinate + Orthophosphate (R03083, EC 4.2.3.4). Catalysed by 3-dehydroquinate synthase: aroB (ebA2256).
Step 3: 3-Dehydroquinate <=> 3-Dehydroshikimate. 3-Dehydroquinate <=> 3-Dehydroshikimate + H2O (R03084, EC 4.2.1.10). Catalysed by 3-dehydroquinate dehydratase I: aroC (ebA234); 3-dehydroquinate dehydratase II: aroQ (ebA1471).
Step 4: 3-Dehydroshikimate <=> Shikimate. Shikimate + NADP+ <=> 3-Dehydroshikimate + NADPH + H+ (R02413, EC 1.1.1.25). Catalysed by shikimate dehydrogenase: aroE (ebA1735).
Step 5: Shikimate => Shikimate 3-phosphate. ATP + Shikimate <=> ADP + Shikimate 3-phosphate (R02412, EC 2.7.1.71). Catalysed by shikimate kinase: aroK (ebA2258).
Step 6: Shikimate 3-phosphate <=> 5-O-(1-Carboxyvinyl)-3-phosphoshikimate. Phosphoenolpyruvate + Shikimate 3-phosphate <=> Orthophosphate + 5-O-(1-Carboxyvinyl)-3-phosphoshikimate (R03460, EC 2.5.1.19). Catalysed by 3-phosphoshikimate 1-carboxyvinyltransferase: aroO (ebA904).
Step 7: 5-O-(1-Carboxyvinyl)-3-phosphoshikimate => Chorismate. 5-O-(1-Carboxyvinyl)-3-phosphoshikimate <=> Chorismate + Orthophosphate (R01714, EC 4.2.3.5). Catalysed by chorismate synthase: aroC (ebA4753).

## Tryptophan biosynthesis, chorismate => tryptophan (module M00023, complete in this genome)
Step 1: Chorismate => Anthranilate. Chorismate + Ammonia <=> Anthranilate + Pyruvate + H2O (R00985, EC 4.1.3.27). Catalysed by anthranilate synthase component I: trpE (ebA4177); anthranilate synthase component II: pabA (ebA4199). Alternatively: Chorismate + L-Glutamine <=> Anthranilate + Pyruvate + L-Glutamate (R00986, EC 4.1.3.27). Catalysed by anthranilate synthase component I: trpE; anthranilate synthase component II: pabA.
Step 2: Anthranilate <=> N-(5-Phospho-D-ribosyl)anthranilate. N-(5-Phospho-D-ribosyl)anthranilate + Diphosphate <=> Anthranilate + 5-Phospho-alpha-D-ribose 1-diphosphate (R01073, EC 2.4.2.18). Catalysed by anthranilate phosphoribosyltransferase: trpD (ebA4200).
Step 3: N-(5-Phospho-D-ribosyl)anthranilate <=> 1-(2-Carboxyphenylamino)-1-deoxy-D-ribulose 5-phosphate (R03509, EC 5.3.1.24). Catalysed by phosphoribosylanthranilate isomerase: trpF (ebB163).
Step 4: 1-(2-Carboxyphenylamino)-1-deoxy-D-ribulose 5-phosphate <=> Indoleglycerol phosphate. 1-(2-Carboxyphenylamino)-1-deoxy-D-ribulose 5-phosphate <=> Indoleglycerol phosphate + CO2 + H2O (R03508, EC 4.1.1.48). Catalysed by indole-3-glycerol phosphate synthase: trpC (ebA4201).
Step 5: Indoleglycerol phosphate <=> L-Tryptophan. L-Serine + Indoleglycerol phosphate <=> L-Tryptophan + D-Glyceraldehyde 3-phosphate + H2O (R02722, EC 4.2.1.20). Catalysed by tryptophan synthase alpha chain: trpA (ebA4776); tryptophan synthase beta chain: trpB (ebA4775), ebA4109.

## Phenylalanine biosynthesis, chorismate => phenylpyruvate => phenylalanine (module M00024, complete in this genome)
Step 1: Chorismate <=> Prephenate (R01715, EC 5.4.99.5). Catalysed by chorismate mutase / prephenate dehydratase: pheA (ebA906).
Step 2: Prephenate => Phenylpyruvate. Prephenate <=> Phenylpyruvate + H2O + CO2 (R01373, EC 4.2.1.51). Catalysed by chorismate mutase / prephenate dehydratase: pheA.
Step 3: Phenylpyruvate <=> L-Phenylalanine. L-Phenylalanine + 2-Oxoglutarate <=> Phenylpyruvate + L-Glutamate (R00694, EC 2.6.1.57, 2.6.1.9). Catalysed by histidinol-phosphate aminotransferase: hisC (ebA1297); aromatic-amino-acid transaminase: tyrB (ebA5437), pat (ebA596).

## Tyrosine biosynthesis, chorismate => HPP => tyrosine (module M00025, complete in this genome)
Step 1: Chorismate <=> Prephenate. Reaction R01715 (pheA), as in step 1 of module M00024.
Step 2: Prephenate <=> 3-(4-Hydroxyphenyl)pyruvate. Prephenate + NAD+ <=> 3-(4-Hydroxyphenyl)pyruvate + CO2 + NADH + H+ (R01728, EC 1.3.1.12). Catalysed by prephenate dehydrogenase: tyrA (ebA905).
Step 3: 3-(4-Hydroxyphenyl)pyruvate <=> L-Tyrosine. L-Tyrosine + 2-Oxoglutarate <=> 3-(4-Hydroxyphenyl)pyruvate + L-Glutamate (R00734, EC 2.6.1.57, 2.6.1.9). Catalysed by histidinol-phosphate aminotransferase: hisC; aromatic-amino-acid transaminase: tyrB, pat.

## Further reactions
Prephenate => L-Arogenate. Oxaloacetate + L-Arogenate <=> L-Aspartate + Prephenate (R01731, EC 2.6.1.57). Catalysed by aromatic-amino-acid transaminase: tyrB, pat.
L-Arogenate => L-Phenylalanine. L-Arogenate <=> L-Phenylalanine + H2O + CO2 (R00691, EC 4.2.1.51). Catalysed by chorismate mutase / prephenate dehydratase: pheA.
Indoleglycerol phosphate <=> Indole. Indoleglycerol phosphate <=> Indole + D-Glyceraldehyde 3-phosphate (R02340, EC 4.2.1.20). Catalysed by tryptophan synthase alpha chain: trpA; tryptophan synthase beta chain: trpB, ebA4109.
Indole => L-Tryptophan. L-Serine + Indole <=> L-Tryptophan + H2O (R00674, EC 4.2.1.20). Catalysed by tryptophan synthase alpha chain: trpA; tryptophan synthase beta chain: trpB, ebA4109.

## Modules complete in this genome
Shikimate pathway, phosphoenolpyruvate + erythrose-4P => chorismate (M00022)
Tryptophan biosynthesis, chorismate => tryptophan (M00023)
Phenylalanine biosynthesis, chorismate => phenylpyruvate => phenylalanine (M00024)
Tyrosine biosynthesis, chorismate => HPP => tyrosine (M00025)
